Organism: Thermogutta terrifontis R1, genome GCF_002277955.1 (Planctomycetota); 1 of 2 orthologous groups of one pathway present.

- AdhE, Succinate-semialdehyde dehydrogenase (COG1012; EC 1.2.1.16): THTE_RS04935 (WP_095414391.1, 481 aa), THTE_RS08530 (WP_095415033.1, 497 aa)
Not found in this genome: PutA (COG0506)

Pathway or system: Proline degradation.
